One subsystem of EMBL GEMs Marinobacter mobilis CGMCC 1 7059, a genome-scale metabolic model of Marinobacter mobilis CGMCC 1 7059: 15 reactions and 15 genes.
The model file names no subsystems; reactions are grouped by the subsystem or pathway that their identifiers have in BiGG, VMH, KEGG or MetaCyc, so a group may be only a fragment of its pathway.

- Acetyl-CoA + L-Homoserine <=> CoA + O Acetyl L homoserine in the cytosol. Homoserine O trans acetylase (EC 2.3.1.31), encoded by WP_091812739.1 and WP_091812741.1.
- Hydrogen sulfide + O Acetyl L homoserine => Acetate + H+ + L-Homocysteine in the cytosol. O acetylhomoserine  thiol  lyase (EC 2.5.1.49), encoded by WP_091816940.1.
- S-Adenosyl-L-homocysteine + H2O <=> Adenosine + L-Homocysteine in the cytosol. Adenosylhomocysteinase (EC 3.3.1.1), encoded by WP_091811327.1.
- L-Homocysteine + L-Serine => L-Cystathionine + H2O in the cytosol. Cystathionine beta synthase (EC 4.2.1.22), no gene assigned.
- L-Cystathionine + H2O => L-Homocysteine + Ammonium + Pyruvate in the cytosol. Cystathionine b-lyase (EC 4.4.1.8), encoded by WP_091812528.1.
- 5-Methyltetrahydrofolate + L-Homocysteine => H+ + L-Methionine + 5,6,7,8-Tetrahydrofolate in the cytosol. Methionine synthase (EC 2.1.1.13), encoded by WP_091812165.1 or WP_091812314.1.
- ATP + H2O + L-Methionine => S-Adenosyl-L-methionine + Phosphate + Diphosphate in the cytosol. Methionine adenosyltransferase (EC 2.5.1.6), encoded by WP_091811328.1.
- S-Adenosyl-L-methionine + Cytosine <=> S-Adenosyl-L-homocysteine + H+ + 5-Methylcytosine in the cytosol. Cytosine 5 methyltransferase (EC 2.1.1.37), no gene assigned.
- S-Adenosyl-L-homocysteine + H2O => Adenine + S-Ribosyl-L-homocysteine in the cytosol. S-adenosylhomocysteine nucleosidase (EC 3.2.2.9), encoded by WP_091811498.1.
- H2O + L-Methionine => 2-Oxobutanoate + Ammonium + Methanethiol in the cytosol. Methionine g lyase (EC 4.4.1.11), encoded by WP_091812139.1.
- Hydrogen peroxide + L-Methionine => H2O + L-Methionine Sulfoxide in the cytosol. Methionine oxidation (spontaneous), spontaneous (no gene).
- L-Methionine Sulfoxide + Reduced thioredoxin => H2O + L-Methionine + Oxidized thioredoxin in the cytosol. L-methionine-S-oxide reductase (EC 1.8.4.14), encoded by WP_091813172.1 or WP_091815242.1 or (WP_091811162.1 and WP_091815242.1) or (WP_091812847.1 and WP_091815242.1).
- Hydrogen peroxide + L-Methionine => H2O + L-methionine-R-sulfoxide in the cytosol. Methionine oxidation 2 (spontaneous), spontaneous (no gene).
- L-methionine-R-sulfoxide + Reduced thioredoxin => H2O + L-Methionine + Oxidized thioredoxin in the cytosol. L-methionine-R-sulfoxide reductase (EC 1.8.4.14), encoded by WP_091813172.1 or (WP_091811162.1 and WP_091815247.1) or (WP_091812847.1 and WP_091815247.1).
- 5-Methyltetrahydrofolate + L-Homocysteine => L-Methionine + 5,6,7,8-Tetrahydrofolate in the cytosol. METS (EC 2.1.1.13), encoded by WP_091812314.1.

Genes: WP_091811327.1, WP_091811498.1, WP_091816940.1, WP_091812528.1, WP_091812739.1, WP_091812741.1, WP_091811328.1, WP_091812139.1, WP_091812165.1, WP_091812314.1, WP_091813172.1, WP_091815242.1, WP_091811162.1, WP_091812847.1, WP_091815247.1

Subsystem: Methionine Metabolism